MapMan bin: Chromatin organisation > nucleosome remodeling > SWI/SNF chromatin remodeling complexes > core modules > component BSH
Species: Setaria italica
Database: MapMan bin assignment (PLAZA 5.0)
Identifier: 12.4.1.1.5
Parent bin: Chromatin organisation > nucleosome remodeling > SWI/SNF chromatin remodeling complexes > core modules

Genes assigned to this bin (1):
- Seita.3G055500
